Pathway: Protein export - Lacinutrix sp. Bg11-31
KEGG pathway laci03060
Organism: Lacinutrix sp. Bg11-31 (Prokaryotes > Bacteria > Bacteroidota > Lacinutrix)
Genes are placed on KEGG's reference pathway by orthology. The organism may not use every step.
Class: Genetic Information Processing > Folding, sorting and degradation

Genes
- CW733_09310: preprotein translocase subunit SecY [K03076]
- secE (CW733_01225): preprotein translocase subunit SecE [K03073]
- CW733_15990: preprotein translocase subunit SecG [K03075]
- CW733_09110: protein translocase subunit SecDF [K12257]
- yajC (CW733_07790): preprotein translocase subunit YajC [K03210]
- CW733_08265: membrane protein insertase YidC [K03217]
- secA (CW733_08125): preprotein translocase subunit SecA [K03070; EC 7.4.2.8]
- CW733_09200: signal recognition particle protein [K03106; EC 3.6.5.4]
- ffs (CW733_06900): signal recognition particle sRNA small type [K01983]
- CW733_08535: signal recognition particle-docking protein FtsY [K03110]
- CW733_09550: twin-arginine translocase TatA/TatE family subunit [K03116]
- CW733_12850: twin-arginine translocase TatA/TatE family subunit [K03116]
- tatC (CW733_07880): twin-arginine translocase subunit TatC [K03118]
- lepB (CW733_01520): signal peptidase I [K03100; EC 3.4.21.89]
- CW733_13755: lipoprotein signal peptidase [K03101; EC 3.4.23.36]
- lspA (CW733_14925): signal peptidase II [K03101; EC 3.4.23.36]
